# Nicotinate and nicotinamide metabolism - Marinitoga piezophila
KEGG pathway mpz00760
Organism: Marinitoga piezophila (Prokaryotes > Bacteria > Thermotogota > Marinitoga)
The steps and any description are KEGG's general ones. This genome's genes are matched to them by orthology.
Class: Metabolism > Metabolism of cofactors and vitamins

NAD biosynthesis, aspartate => quinolinate => NAD (module M00115, complete in this genome)
1) L-Aspartate => Iminoaspartate. L-Aspartate + NAD+ <=> Iminoaspartate + NADH + H+ (R07410, EC 1.4.1.21). Catalysed by aspartate dehydrogenase: Marpi_1296. Alternatively: L-Aspartate + NADP+ <=> Iminoaspartate + NADPH + H+ (R07407, EC 1.4.1.21). Catalysed by aspartate dehydrogenase: Marpi_1296.
2) Iminoaspartate => Quinolinate. Quinolinate + 2 H2O + Orthophosphate <=> Iminoaspartate + Glycerone phosphate (R04292, EC 2.5.1.72). Catalysed by quinolinate synthase: Marpi_1297.
3) Quinolinate => Nicotinate D-ribonucleotide. Nicotinate D-ribonucleotide + Diphosphate + CO2 <=> Quinolinate + 5-Phospho-alpha-D-ribose 1-diphosphate (R03348, EC 2.4.2.19). Catalysed by nicotinate-nucleotide pyrophosphorylase (carboxylating): Marpi_1298.
4) Nicotinate D-ribonucleotide <=> Deamino-NAD+. ATP + Nicotinate D-ribonucleotide <=> Diphosphate + Deamino-NAD+ (R03005, EC 2.7.7.18). Catalysed by nicotinate-nucleotide adenylyltransferase: Marpi_0246.
5) Deamino-NAD+ => NAD+. ATP + Deamino-NAD+ + L-Glutamine + H2O <=> AMP + Diphosphate + NAD+ + L-Glutamate (R00257, EC 6.3.5.1). Catalysed by NAD+ synthase (glutamine-hydrolysing): Marpi_1414.

Further reactions
- Nicotinate D-ribonucleotide <=> Nicotinate. Nicotinate D-ribonucleotide + Diphosphate + ADP + Orthophosphate <=> Nicotinate + 5-Phospho-alpha-D-ribose 1-diphosphate + ATP + H2O + H+ (R01724, EC 6.3.4.21). Catalysed by nicotinate phosphoribosyltransferase: Marpi_1102.
- Nicotinate D-ribonucleotide => Nicotinate D-ribonucleoside. Nicotinate D-ribonucleotide + H2O <=> Nicotinate D-ribonucleoside + Orthophosphate (R03346, EC 3.1.3.5). Catalysed by 5'/3'-nucleotidase: Marpi_0700; 5'-nucleotidase / UDP-sugar diphosphatase: Marpi_1306.
- Nicotinate D-ribonucleoside <=> Nicotinate. Nicotinate D-ribonucleoside + Orthophosphate <=> Nicotinate + alpha-D-Ribose 1-phosphate + H+ (R02295, EC 2.4.2.1). Catalysed by purine-nucleoside phosphorylase: Marpi_0174, Marpi_1081.
- Deamino-NAD+ => Nicotinate D-ribonucleotide. Deamino-NAD+ + H2O <=> AMP + Nicotinate D-ribonucleotide (R03004, EC 3.6.1.9). Catalysed by nucleoside triphosphate diphosphatase: Marpi_1931.
- Nicotinamide => Nicotinate. Nicotinamide + H2O <=> Nicotinate + Ammonia (R01268, EC 3.5.1.19). Catalysed by nicotinamidase/pyrazinamidase: Marpi_0547.
- NAD+ => Nicotinamide D-ribonucleotide. NAD+ + H2O <=> AMP + Nicotinamide D-ribonucleotide (R00103, EC 3.6.1.9). Catalysed by nucleoside triphosphate diphosphatase: Marpi_1931.
- Nicotinamide D-ribonucleotide <=> NAD+. ATP + Nicotinamide D-ribonucleotide <=> Diphosphate + NAD+ (R00137, EC 2.7.7.18). Catalysed by nicotinate-nucleotide adenylyltransferase: Marpi_0246.
- NAD+ => NADP+. ATP + NAD+ <=> ADP + NADP+ (R00104, EC 2.7.1.23). Catalysed by NAD+ kinase: Marpi_0949.
- Nicotinamide D-ribonucleotide => Nicotinamide-beta-riboside. Nicotinamide D-ribonucleotide + H2O <=> Nicotinamide-beta-riboside + Orthophosphate (R02323, EC 3.1.3.5). Catalysed by 5'/3'-nucleotidase: Marpi_0700; 5'-nucleotidase / UDP-sugar diphosphatase: Marpi_1306.
- Nicotinamide-beta-riboside <=> Nicotinamide. Nicotinamide-beta-riboside + Orthophosphate <=> Nicotinamide + alpha-D-Ribose 1-phosphate (R02294, EC 2.4.2.1). Catalysed by purine-nucleoside phosphorylase: Marpi_0174, Marpi_1081.

Modules complete in this genome
- NAD biosynthesis, aspartate => quinolinate => NAD (M00115)
